Gut microbiome atlas model msp_0926: Terpenoid backbone biosynthesis
Organism: unclassified Dialister (metagenomic species pangenome msp_0926)
16 reactions.
The model file names no subsystems; reactions are grouped by the subsystem or pathway that their identifiers have in BiGG, VMH, KEGG or MetaCyc, so a group may be only a fragment of its pathway.

1. (R)-Mevalonate:NAD+ oxidoreductase (CoA-acetylating), EC 1.1.1.88
   2 NAD + CoA + Mevalonic acid ⇌ 2 NADH + 2 H+ + HMG-CoA  (cytosol)

2. ATP:(R)-5-phosphomevalonate phosphotransferase, EC 2.7.4.2
   ATP + 5-phosphomevalonate ⇌ ADP + 5-diphosphomevalonate  (cytosol)

3. ATP:(R)-5-diphosphomevalonate carboxy-lyase (dehydrating), EC 4.1.1.33
   ATP + 5-diphosphomevalonate → ADP + Phosphate + CO2 + Isopentenyldiphosphate  (cytosol)

4. Isopentenyl-diphosphate delta3-delta2-isomerase, EC 5.3.3.2
   Isopentenyldiphosphate ⇌ DMAPP  (cytosol)

5. Dimethylallyl-diphosphate:isopentenyl-diphosphate, EC 2.5.1.1, 2.5.1.10, 2.5.1.29
   Isopentenyldiphosphate + DMAPP → PPi + Geranyldiphosphate  (cytosol)

6. Geranyl-diphosphate:isopentenyl-diphosphate geranyltrans-transferase, EC 2.5.1.1, 2.5.1.10, 2.5.1.29
   Isopentenyldiphosphate + Geranyldiphosphate → PPi + Farnesyldiphosphate  (cytosol)

7. trans,trans-Farnesyl-diphosphate:isopentenyl-diphosphate, EC 2.5.1.29
   Isopentenyldiphosphate + Farnesyldiphosphate → PPi + Geranylgeranyl diphosphate  (cytosol)

8. decaprenyl synthase, EC 2.5.1.91
   7 Isopentenyldiphosphate + Farnesyldiphosphate → 7 PPi + all trans Decaprenyl diphosphate  (cytosol)

9. di-trans,poly-cis-Decaprenyl-diphosphate:isopentenyl-diphosphate, EC 2.5.1.31
   7 Isopentenyldiphosphate + trans,trans,cis-Geranylgeranyl diphosphate → 7 PPi + Bactoprenyl diphosphate  (cytosol)

10. CTP: 2-C-Methyl-D-erythritol 4-phosphate cytidylyltransferase, EC 2.7.7.60
   CTP + 2-C-methyl-D-erythritol4-phosphate ⇌ PPi + 4--cytidine5-diphospho-2-C-methyl-D-erythritol  (cytosol)

11. ATP: 4-(Cytidine 5'-diphospho)-2-C-methyl-D-erythritol, EC 2.7.1.148
   ATP + 4--cytidine5-diphospho-2-C-methyl-D-erythritol ⇌ ADP + 2-phospho-4--cytidine5-diphospho-2-C-methyl-D-erythritol  (cytosol)

12. 2-Phospho-4-(cytidine 5'-diphospho)-2-C-methyl-D-erythritol, EC 4.6.1.12
   CMP + 2-C-methyl-D-erythritol2-4-cyclodiphosphate → 2-phospho-4--cytidine5-diphospho-2-C-methyl-D-erythritol  (cytosol)

13. 1-Deoxy-D-xylulose-5-phosphate isomeroreductase, EC 1.1.1.267
   NADP + 2-C-methyl-D-erythritol4-phosphate ⇌ NADPH + H+ + 1-deoxy-D-xylulose5-phosphate  (cytosol)

14. (E)-4-hydroxy-3-methylbut-2-en-1-yl-diphosphate:oxidized ferredoxinoxidoreductase (hydrating), EC 1.17.7.1
   2-C-methyl-D-erythritol2-4-cyclodiphosphate + 2 Reducedferredoxin ⇌ H2O + 1-Hydroxy-2-methyl-2-butenyl 4-diphosphate + 2 Oxidizedferredoxin  (cytosol)

15. isopentenyl-diphosphate:NAD(P)+ oxidoreductase, EC 1.17.1.2
   NADPH + H+ + 1-Hydroxy-2-methyl-2-butenyl 4-diphosphate → H2O + NADP + Isopentenyldiphosphate  (cytosol)

16. 1-hydroxy-2-methyl-2-(E)-butenyl 4-diphosphate reductase (dmpp), EC 1.17.1.2
   NADH + H+ + 1-Hydroxy-2-methyl-2-butenyl 4-diphosphate → H2O + NAD + DMAPP  (cytosol)